Organism: Nitratiruptor tergarcus DSM 16512. Proteins placed by automatic annotation (unreviewed entries).

Sub-pathway: iminoaspartate from L-aspartate (oxidase route)
Step 1 of 1: L-aspartate oxidase (EC 1.4.3.16). Genes: SAMN05660197_1931 (A0A1W1WV78)
  L-aspartate + O2 = iminosuccinate + H2O2 [RHEA:25876]

Sub-pathway: nicotinate D-ribonucleotide from nicotinate
Step 1 of 1: nicotinate phosphoribosyltransferase (EC 6.3.4.21). Genes: SAMN05660197_1672 (A0A1W1WUZ2)
  5-phospho-alpha-D-ribose 1-diphosphate + nicotinate + ATP + H2O = nicotinate beta-D-ribonucleotide + ADP + phosphate + diphosphate [RHEA:36163]

Sub-pathway: deamido-NAD(+) from nicotinate D-ribonucleotide
Step 1 of 1: nicotinate-nucleotide adenylyltransferase (EC 2.7.7.18). Genes: nadD (SAMN05660197_0046, A0A1W1WQ13)
  nicotinate beta-D-ribonucleotide + ATP + H(+) = deamido-NAD(+) + diphosphate [RHEA:22860]

Sub-pathway: NAD(+) from deamido-NAD(+) (L-Gln route)
Step 1 of 1: NAD(+) synthase (glutamine-hydrolyzing) (EC 6.3.5.1). Genes: nadE (SAMN05660197_1022, A0A1W1WSJ8)
  deamido-NAD(+) + L-glutamine + ATP + H2O = L-glutamate + AMP + diphosphate + NAD(+) + H(+) [RHEA:24384]

Not placed at a step:
Other members. Genes: SAMN05660197_0889 (A0A1W1WRZ8), SAMN05660197_0890 (A0A1W1WSB8)

Pathway: NAD(+) biosynthesis (cofactor biosynthesis) in Nitratiruptor tergarcus DSM 16512.
